Target: Wbp1
Organism: Mus musculus (translated from human by orthology)
Evidence: text mining, prediction, high-throughput screens or automatic expansion of pathway diagrams; not curated as such by hand
Identifier: P97764
Protein name: WW domain-binding protein 1

Text-mined or predicted regulation:
- Fos (Protein c-Fos) regulates transcription of Wbp1 [ENCODE-proximal, PAZAR, DoRothEA confidence D; PMID 20139302]
- Transcription factors without a cited paper, each regulates transcription of Wbp1: Cebpz, Zhx2 [ReMap, DoRothEA confidence D]; Irf3 [ARACNe-GTEx, ReMap, DoRothEA confidence C]; Sox2, Tfap2c [PAZAR, DoRothEA confidence D]; Sp1 [ENCODE-proximal]